# Histidine metabolism - Burkholderia semiarida
KEGG pathway bser00340
Organism: Burkholderia semiarida (Prokaryotes > Bacteria > Betaproteobacteria > Burkholderia)
Derived from the reference map by orthology, which does not show that the pathway is active here.
Only part of this genome's gene assignments is listed here.
Class: Metabolism > Amino acid metabolism

## Histidine biosynthesis, PRPP => histidine (module M00026, complete in this genome)
(1) 5-Phospho-alpha-D-ribose 1-diphosphate <=> 1-(5-Phospho-D-ribosyl)-ATP. 1-(5-Phospho-D-ribosyl)-ATP + Diphosphate <=> ATP + 5-Phospho-alpha-D-ribose 1-diphosphate (R01071, EC 2.4.2.17). Catalysed by ATP phosphoribosyltransferase: hisG (R0290_00810).
(2) 1-(5-Phospho-D-ribosyl)-ATP => Phosphoribosyl-AMP. Reaction R04035.
(3) Phosphoribosyl-AMP => 5-(5-Phospho-D-ribosylaminoformimino)-1-(5-phosphoribosyl)-imidazole-4-carboxamide. Phosphoribosyl-AMP + H2O <=> 5-(5-Phospho-D-ribosylaminoformimino)-1-(5-phosphoribosyl)-imidazole-4-carboxamide (R04037, EC 3.5.4.19). Catalysed by phosphoribosyl-AMP cyclohydrolase: hisI (R0290_00770).
(4) 5-(5-Phospho-D-ribosylaminoformimino)-1-(5-phosphoribosyl)-imidazole-4-carboxamide <=> N-(5'-Phospho-D-1'-ribulosylformimino)-5-amino-1-(5''-phospho-D-ribosyl)-4-imidazolecarboxamide (R04640, EC 5.3.1.16). Catalysed by phosphoribosylformimino-5-aminoimidazole carboxamide ribotide isomerase: hisA (R0290_00780).
(5) N-(5'-Phospho-D-1'-ribulosylformimino)-5-amino-1-(5''-phospho-D-ribosyl)-4-imidazolecarboxamide => D-erythro-1-(Imidazol-4-yl)glycerol 3-phosphate. N-(5'-Phospho-D-1'-ribulosylformimino)-5-amino-1-(5''-phospho-D-ribosyl)-4-imidazolecarboxamide + L-Glutamine <=> D-erythro-1-(Imidazol-4-yl)glycerol 3-phosphate + 1-(5'-Phosphoribosyl)-5-amino-4-imidazolecarboxamide + L-Glutamate (R04558, EC 4.3.2.10). Catalysed by imidazole glycerol-phosphate synthase subunit HisF: hisF (R0290_00775); imidazole glycerol-phosphate synthase subunit HisH: hisH (R0290_00785).
(6) D-erythro-1-(Imidazol-4-yl)glycerol 3-phosphate => 3-(Imidazol-4-yl)-2-oxopropyl phosphate. D-erythro-1-(Imidazol-4-yl)glycerol 3-phosphate <=> 3-(Imidazol-4-yl)-2-oxopropyl phosphate + H2O (R03457, EC 4.2.1.19). Catalysed by imidazoleglycerol-phosphate dehydratase: hisB (R0290_00795).
(7) 3-(Imidazol-4-yl)-2-oxopropyl phosphate <=> L-Histidinol phosphate. L-Histidinol phosphate + 2-Oxoglutarate <=> 3-(Imidazol-4-yl)-2-oxopropyl phosphate + L-Glutamate (R03243, EC 2.6.1.9). Catalysed by histidinol-phosphate aminotransferase: hisC (R0290_00800), hisC (R0290_14515).
(8) L-Histidinol phosphate => L-Histidinol. Reaction R03013.
(9) L-Histidinol => L-Histidinal. L-Histidinol + NAD+ <=> L-Histidinal + NADH + H+ (R03012, EC 1.1.1.23). Catalysed by histidinol dehydrogenase: hisD (R0290_00805).
(10) L-Histidinal => L-Histidine. L-Histidinal + H2O + NAD+ <=> L-Histidine + NADH + H+ (R01163, EC 1.1.1.23). Catalysed by histidinol dehydrogenase: hisD.

## Histidine degradation, histidine => N-formiminoglutamate => glutamate (module M00045, complete in this genome)
(1) L-Histidine => Urocanate. L-Histidine <=> Urocanate + Ammonia (R01168, EC 4.3.1.3). Catalysed by histidine ammonia-lyase: hutH (R0290_11165), hutH (R0290_30555).
(2) Urocanate => 4-Imidazolone-5-propanoate. 4-Imidazolone-5-propanoate <=> Urocanate + H2O (R02914, EC 4.2.1.49). Catalysed by urocanate hydratase: hutU (R0290_11155).
(3) 4-Imidazolone-5-propanoate => N-Formimino-L-glutamate. 4-Imidazolone-5-propanoate + H2O <=> N-Formimino-L-glutamate (R02288, EC 3.5.2.7). Catalysed by imidazolonepropionase: hutI (R0290_11145).
(4) N-Formimino-L-glutamate => N-Formyl-L-glutamate. N-Formimino-L-glutamate + H2O <=> N-Formyl-L-glutamate + Ammonia (R02286, EC 3.5.3.13). Catalysed by formimidoylglutamate deiminase: R0290_11140.
(5) N-Formyl-L-glutamate => L-Glutamate. N-Formyl-L-glutamate + H2O <=> Formate + L-Glutamate (R00525, EC 3.5.1.68). Catalysed by N-formylglutamate deformylase: hutG (R0290_11135).

## Further reactions
L-Glutamate + L-Cysteine => gamma-L-Glutamyl-L-cysteine. ATP + L-Glutamate + L-Cysteine <=> ADP + Orthophosphate + gamma-L-Glutamyl-L-cysteine (R00894, EC 6.3.2.2). Catalysed by glutamate---cysteine ligase: R0290_08525, gshA (R0290_14805).
L-Histidine => Hercynine. L-Histidine + 3 S-Adenosyl-L-methionine + H+ <=> Hercynine + 3 S-Adenosyl-L-homocysteine (R01169, EC 2.1.1.44). Catalysed by L-histidine Nalpha-methyltransferase: egtD (R0290_02480).
Imidazole-4-acetaldehyde => Imidazole-4-acetate. Imidazole-4-acetaldehyde + NAD+ + H2O <=> Imidazole-4-acetate + NADH + H+ (R04065, EC 1.2.1.3). Catalysed by aldehyde dehydrogenase (NAD+): R0290_26310, R0290_29250.

## Modules complete in this genome
Histidine biosynthesis, PRPP => histidine (M00026)
Histidine degradation, histidine => N-formiminoglutamate => glutamate (M00045)
